Organism: Pisum sativum
Source: MapMan bin assignment (PLAZA 5.0)

Genes assigned to this bin (2):
- Psat6g216280
- Psat1g144080

MapMan bin: RNA biosynthesis > transcriptional regulation > Homeobox  transcription factor superfamily > transcription factor (PHD)
Identifier: 15.5.3.8
Parent bin: RNA biosynthesis > transcriptional regulation > Homeobox  transcription factor superfamily
